Fatty acid degradation - Thermotoga maritima MSB8
KEGG pathway tmw00071
Organism: Thermotoga maritima MSB8 (Prokaryotes > Bacteria > Thermotogota > Thermotoga)
Genes are placed on KEGG's reference pathway by orthology. The organism may not use every step.
Class: Metabolism > Lipid metabolism

Reactions:
- Primary alcohol <=> Aldehyde. Primary alcohol + NAD+ <=> Aldehyde + NADH + H+ (R00623, EC 1.1.1.1). Catalysed by alcohol dehydrogenase: THMA_0107, THMA_0942.
- Oxidized rubredoxin => Reduced rubredoxin. 2 Reduced rubredoxin + NAD+ + H+ <=> 2 Oxidized rubredoxin + NADH (R02000, EC 1.18.1.4). Catalysed by rubredoxin---NAD(P)+ reductase: THMA_0773.
- Reduced rubredoxin <=> Oxidized rubredoxin. 2 Reduced rubredoxin + NADP+ + H+ <=> 2 Oxidized rubredoxin + NADPH (R02002, EC 1.18.1.4). Catalysed by rubredoxin---NAD(P)+ reductase: THMA_0773.
